Target: Mcm3
Organism: Mus musculus (translated from human by orthology)
Evidence: text mining, prediction, high-throughput screens or automatic expansion of pathway diagrams; not curated as such by hand
Identifier: P25206
Protein name: DNA replication licensing factor MCM3

Text-mined or predicted regulation:
- Egf (Pro-epidermal growth factor) acts on Mcm3 [BEL-Large-Corpus; PMID 17081983]
- Transcription factors without a cited paper, each regulates transcription of Mcm3: Cebpa, Ets1, Fos, Gata2, Gata3, Hnf4a, Runx1, Sox2, Spi1, Stat1, Tal1, Tfap2c [PAZAR, DoRothEA confidence D]; Ctcf [ARACNe-GTEx, PAZAR, DoRothEA confidence D]; E2f1 [ARACNe-GTEx, ENCODE-proximal, RegNetwork, TRED, DoRothEA confidence D]; E2f5 [HOCOMOCO, ReMap, DoRothEA confidence C]; Myb, Myc [RegNetwork, TRED, DoRothEA confidence D]; Relb, Spib [ReMap, DoRothEA confidence D]
- Phosphorylation at Ser668 by Egf [BEL-Large-Corpus; PMID 17081983]
- Phosphorylation at Ser672 by Egf [BEL-Large-Corpus; PMID 17081983]